MapMan bin: Cellular respiration > pyruvate oxidation > mitochondrial pyruvate dehydrogenase complex > component E2
Species: Glycine max
Database: MapMan bin assignment (MapMan store resource 533)
Identifier: 2.2.1.2
Parent bin: Cellular respiration > pyruvate oxidation > mitochondrial pyruvate dehydrogenase complex

Genes assigned to this bin (4):
- LOC100800280 (dihydrolipoyllysine-residue acetyltransferase component 1 of pyruvate dehydrogenase complex, mitochondrial)
- LOC100780758 (dihydrolipoyllysine-residue acetyltransferase component 1 of pyruvate dehydrogenase complex, mitochondrial)
- LOC100778218 (dihydrolipoyllysine-residue acetyltransferase component 2 of pyruvate dehydrogenase complex, mitochondrial)
- LOC100804938 (dihydrolipoyllysine-residue acetyltransferase component 2 of pyruvate dehydrogenase complex, mitochondrial)
